Organism: Metabacillus sediminilitoris DSL-17, genome GCF_009720625.1 (Bacilli); 15 of 15 orthologous groups of one pathway present.

- AccA, Acetyl-CoA carboxylase alpha subunit (COG0825; EC 6.4.1.2): GMB29_RS20890 (WP_136352020.1, 325 aa)
- AccB, Biotin carboxyl carrier protein (COG0511): GMB29_RS09345 (WP_227551631.1, 160 aa), GMB29_RS13155 (WP_136354226.1, 71 aa), GMB29_RS19130 (WP_136353009.1, 162 aa)
- AccC, Biotin carboxylase (COG0439; EC 6.3.4.14): GMB29_RS09095 (WP_136351549.1, 411 aa), GMB29_RS18760 (WP_136352882.1, 406 aa)
- AccD, Acetyl-CoA carboxylase beta subunit (COG0777; EC 6.4.1.2): GMB29_RS09695 (WP_136356469.1, 561 aa), GMB29_RS20895 (WP_136352021.1, 291 aa)
- FabD, Malonyl CoA-acyl carrier protein transacylase (COG0331; EC 2.3.1.39): GMB29_RS09675 (WP_136356477.1, 310 aa), GMB29_RS17580 (WP_136351275.1, 314 aa)
- FabH, 3-oxoacyl-[acyl-carrier-protein] synthase III (COG0332; EC 2.3.1.41;EC 2.3.1.180): GMB29_RS04860 (WP_136355207.1, 310 aa), GMB29_RS11595 (WP_136358641.1, 336 aa), GMB29_RS13105 (WP_136354213.1, 314 aa), GMB29_RS14200 (WP_136354632.1, 329 aa)
- FabG, 3-oxoacyl-[acyl-carrier-protein] reductase (COG1028; EC 1.1.1.100): GMB29_RS02775 (WP_136356054.1, 251 aa), GMB29_RS03105 (WP_136359007.1, 258 aa), GMB29_RS03385 (WP_136353413.1, 261 aa), GMB29_RS04110 (WP_136353667.1, 251 aa), GMB29_RS04715 (WP_136355260.1, 290 aa), GMB29_RS06310 (WP_136355395.1, 261 aa), GMB29_RS06440 (WP_136355439.1, 255 aa), GMB29_RS06515 (WP_136355461.1, 249 aa), GMB29_RS07360 (WP_136357715.1, 256 aa), GMB29_RS07550 (WP_136357673.1, 250 aa), GMB29_RS07595 (WP_136357691.1, 250 aa), GMB29_RS08065 (WP_136351782.1, 263 aa), GMB29_RS08095 (WP_136351776.1, 260 aa), GMB29_RS08665 (WP_136351678.1, 245 aa), GMB29_RS08670 (WP_136351677.1, 261 aa), GMB29_RS08715 (WP_136351668.1, 246 aa), GMB29_RS08950 (WP_136351591.1, 252 aa), GMB29_RS09015 (WP_136351569.1, 261 aa), GMB29_RS09090 (WP_227551722.1, 220 aa), GMB29_RS09570 (WP_136356509.1, 261 aa), GMB29_RS10030 (WP_155443868.1, 50 aa), GMB29_RS10075 (WP_211091273.1, 255 aa), GMB29_RS10080 (WP_168733943.1, 256 aa), GMB29_RS10750 (WP_136356985.1, 264 aa), GMB29_RS11725 (WP_136358684.1, 254 aa), GMB29_RS12160 (WP_136359055.1, 251 aa), GMB29_RS15830 (WP_136357999.1, 246 aa), GMB29_RS16930 (WP_136351153.1, 261 aa), GMB29_RS17070 (WP_136351178.1, 240 aa), GMB29_RS17575 (WP_136351274.1, 246 aa), GMB29_RS18605 (WP_136352826.1, 254 aa), GMB29_RS21315 (WP_136352100.1, 258 aa), GMB29_RS22510 (WP_136352676.1, 258 aa), GMB29_RS22880 (WP_136352612.1, 250 aa)
- FabA, 3-hydroxymyristoyl/3-hydroxydecanoyl-[acyl carrier protein] dehydratase (COG0764; EC 4.2.1.59): GMB29_RS11590 (WP_136358639.1, 145 aa), GMB29_RS25495 (WP_136357107.1, 146 aa)
- FabI, Enoyl-[acyl-carrier-protein] reductase (COG0623; EC 1.3.1.9): GMB29_RS05065 (WP_136355140.1, 257 aa)
- FabB, 3-oxoacyl-[acyl-carrier-protein] synthase (COG0304; EC 2.3.1.41): GMB29_RS04865 (WP_136355205.1, 413 aa), GMB29_RS07175 (WP_227551567.1, 402 aa), GMB29_RS13110 (WP_136354215.1, 412 aa)
- PaaJ, Acetyl-CoA acetyltransferase (COG0183; EC 2.3.1.9): GMB29_RS09450 (WP_136356547.1, 389 aa), GMB29_RS10065 (WP_136357497.1, 378 aa), GMB29_RS10450 (WP_136358282.1, 397 aa), GMB29_RS10610 (WP_136357030.1, 397 aa), GMB29_RS12295 (WP_136353948.1, 395 aa), GMB29_RS13430 (WP_136354310.1, 392 aa), GMB29_RS14610 (WP_136354772.1, 399 aa), GMB29_RS21845 (WP_136357290.1, 364 aa), GMB29_RS23170 (WP_136352559.1, 391 aa), GMB29_RS23545 (WP_136352488.1, 398 aa), GMB29_RS25780 (WP_136357213.1, 393 aa)
- FadB, 3-hydroxyacyl-CoA dehydrogenase (COG1250; EC 1.1.1.35): GMB29_RS10445 (WP_136358335.1, 287 aa), GMB29_RS10615 (WP_136357028.1, 282 aa), GMB29_RS13420 (WP_136354307.1, 285 aa), GMB29_RS14615 (WP_136354774.1, 250 aa), GMB29_RS14620 (WP_136354776.1, 286 aa), GMB29_RS23175 (WP_136352558.1, 794 aa), GMB29_RS25775 (WP_196305214.1, 282 aa)
- CaiD, Enoyl-CoA hydratase/carnithine racemase (COG1024; EC 4.2.1.17;EC 4.2.1.149): GMB29_RS04120 (WP_136353671.1, 258 aa), GMB29_RS10400 (WP_136358300.1, 258 aa), GMB29_RS10430 (WP_136358288.1, 258 aa), GMB29_RS10595 (WP_136357036.1, 260 aa), GMB29_RS10600 (WP_136357034.1, 254 aa), GMB29_RS10605 (WP_136357032.1, 261 aa), GMB29_RS13425 (WP_136354308.1, 268 aa), GMB29_RS14600 (WP_136354768.1, 264 aa), GMB29_RS14650 (WP_136354785.1, 256 aa), GMB29_RS14655 (WP_136354787.1, 258 aa), GMB29_RS14670 (WP_155443903.1, 265 aa), GMB29_RS17970 (WP_136351341.1, 255 aa), GMB29_RS20660 (WP_136351979.1, 257 aa), GMB29_RS23175 (WP_136352558.1, 794 aa)
- CaiA, Acyl-CoA dehydrogenase (COG1960; EC 1.3.99.-): GMB29_RS10435 (WP_136358286.1, 393 aa), GMB29_RS13165 (WP_136354359.1, 379 aa), GMB29_RS13410 (WP_136354303.1, 378 aa), GMB29_RS18305 (WP_227551384.1, 388 aa), GMB29_RS23165 (WP_136352560.1, 594 aa), GMB29_RS25765 (WP_136357208.1, 379 aa), GMB29_RS25770 (WP_136357209.1, 380 aa)
- AcpP, Acyl carrier protein (COG0236): GMB29_RS17570 (WP_136351273.1, 77 aa)

Pathway or system: Fatty acids biosynthesis.
